Glycolysis / Gluconeogenesis - Sediminicola sp. YIK13
KEGG pathway syi00010
Organism: Sediminicola sp. YIK13 (Prokaryotes > Bacteria > Bacteroidota > Sediminicola)
Derived from the reference map by orthology, which does not show that the pathway is active here.
Class: Metabolism > Carbohydrate metabolism

Glycolysis (Embden-Meyerhof pathway), glucose => pyruvate (module M00001, complete in this genome):
1) alpha-D-Glucose => alpha-D-Glucose 6-phosphate. ATP + alpha-D-Glucose <=> ADP + alpha-D-Glucose 6-phosphate (R01786, EC 2.7.1.2). Catalysed by glucokinase: SB49_03100. Alternatively: Polyphosphate + alpha-D-Glucose <=> Polyphosphate + alpha-D-Glucose 6-phosphate (R02189, EC 2.7.1.63). Catalysed by polyphosphate glucokinase: SB49_07915.
2) alpha-D-Glucose 6-phosphate <=> D-Fructose 6-phosphate (R13199, EC 5.3.1.9). Catalysed by glucose-6-phosphate isomerase: pgi (SB49_13190).
3) D-Fructose 6-phosphate => D-Fructose 1,6-bisphosphate. ATP + D-Fructose 6-phosphate <=> ADP + D-Fructose 1,6-bisphosphate (R00756, EC 2.7.1.11). Catalysed by 6-phosphofructokinase 1: SB49_02275; 6-phosphofructokinase 2: SB49_02950, SB49_08075.
4) D-Fructose 1,6-bisphosphate <=> Glycerone phosphate + D-Glyceraldehyde 3-phosphate (R01068, EC 4.1.2.13). Catalysed by fructose-bisphosphate aldolase, class II: SB49_00360.
5) Glycerone phosphate <=> D-Glyceraldehyde 3-phosphate. D-Glyceraldehyde 3-phosphate <=> Glycerone phosphate (R01015, EC 5.3.1.1). Catalysed by triosephosphate isomerase (TIM): SB49_07670.
6) D-Glyceraldehyde 3-phosphate <=> 3-Phospho-D-glyceroyl phosphate. D-Glyceraldehyde 3-phosphate + Orthophosphate + NAD+ <=> 3-Phospho-D-glyceroyl phosphate + NADH + H+ (R01061, EC 1.2.1.12). Catalysed by glyceraldehyde 3-phosphate dehydrogenase (phosphorylating): SB49_00615, SB49_02280, SB49_05490.
7) 3-Phospho-D-glyceroyl phosphate <=> 3-Phospho-D-glycerate. ATP + 3-Phospho-D-glycerate <=> ADP + 3-Phospho-D-glyceroyl phosphate (R01512, EC 2.7.2.3). Catalysed by phosphoglycerate kinase: pgk (SB49_12050).
8) 3-Phospho-D-glycerate <=> 2-Phospho-D-glycerate. 2-Phospho-D-glycerate <=> 3-Phospho-D-glycerate (R01518, EC 5.4.2.12). Catalysed by 2,3-bisphosphoglycerate-independent phosphoglycerate mutase: SB49_00475.
9) 2-Phospho-D-glycerate <=> Phosphoenolpyruvate. 2-Phospho-D-glycerate <=> Phosphoenolpyruvate + H2O (R00658, EC 4.2.1.11). Catalysed by enolase 1/2/3: eno (SB49_08655).
10) Phosphoenolpyruvate => Pyruvate. ATP + Pyruvate <=> ADP + Phosphoenolpyruvate (R00200, EC 2.7.1.40). Catalysed by pyruvate kinase: SB49_12875.

Gluconeogenesis, oxaloacetate => fructose-6P (module M00003, complete in this genome):
1) Oxaloacetate => Phosphoenolpyruvate. ATP + Oxaloacetate <=> ADP + Phosphoenolpyruvate + CO2 (R00341, EC 4.1.1.49). Catalysed by phosphoenolpyruvate carboxykinase (ATP): SB49_13770.
2) Phosphoenolpyruvate <=> 2-Phospho-D-glycerate. Reaction R00658 (eno), as in step 9 of module M00001.
3) 2-Phospho-D-glycerate <=> 3-Phospho-D-glycerate. Reaction R01518 (SB49_00475), as in step 8 of module M00001.
4) 3-Phospho-D-glycerate <=> 3-Phospho-D-glyceroyl phosphate. Reaction R01512 (pgk), as in step 7 of module M00001.
5) 3-Phospho-D-glyceroyl phosphate <=> D-Glyceraldehyde 3-phosphate. Reaction R01061 (SB49_00615, SB49_02280, SB49_05490), as in step 6 of module M00001.
6) D-Glyceraldehyde 3-phosphate <=> Glycerone phosphate. Reaction R01015 (SB49_07670), as in step 5 of module M00001.
7) Glycerone phosphate + D-Glyceraldehyde 3-phosphate <=> D-Fructose 1,6-bisphosphate. Reaction R01068 (SB49_00360), as in step 4 of module M00001.
8) D-Fructose 1,6-bisphosphate => D-Fructose 6-phosphate. D-Fructose 1,6-bisphosphate + H2O <=> D-Fructose 6-phosphate + Orthophosphate (R00762, EC 3.1.3.11). Catalysed by fructose-1,6-bisphosphatase I: SB49_10445.

Pyruvate oxidation, pyruvate => acetyl-CoA (module M00307, complete in this genome):
1) Pyruvate + Thiamin diphosphate => 2-(alpha-Hydroxyethyl)thiamine diphosphate. Pyruvate + Thiamin diphosphate <=> 2-(alpha-Hydroxyethyl)thiamine diphosphate + CO2 (R00014, EC 1.2.4.1). Catalysed by pyruvate dehydrogenase E1 component subunit alpha: SB49_09035; pyruvate dehydrogenase E1 component subunit beta: SB49_15150.
2) 2-(alpha-Hydroxyethyl)thiamine diphosphate + Enzyme N6-(lipoyl)lysine <=> [Dihydrolipoyllysine-residue acetyltransferase] S-acetyldihydrolipoyllysine + Thiamin diphosphate (R03270, EC 1.2.4.1). Catalysed by pyruvate dehydrogenase E1 component subunit alpha: SB49_09035; pyruvate dehydrogenase E1 component subunit beta: SB49_15150.
3) [Dihydrolipoyllysine-residue acetyltransferase] S-acetyldihydrolipoyllysine <=> Acetyl-CoA + Enzyme N6-(dihydrolipoyl)lysine. Acetyl-CoA + Enzyme N6-(dihydrolipoyl)lysine <=> CoA + [Dihydrolipoyllysine-residue acetyltransferase] S-acetyldihydrolipoyllysine (R02569, EC 2.3.1.12). Catalysed by pyruvate dehydrogenase E2 component (dihydrolipoyllysine-residue acetyltransferase): SB49_09030.
- Alternative to steps 1-3: Pyruvate => Acetyl-CoA. Pyruvate + CoA + NAD+ <=> Acetyl-CoA + CO2 + NADH + H+ (R00209, EC 1.2.1.104). Catalysed by pyruvate dehydrogenase E1 component subunit alpha: SB49_09035; pyruvate dehydrogenase E1 component subunit beta: SB49_15150; dihydrolipoyl dehydrogenase: SB49_01850, SB49_03345; pyruvate dehydrogenase E2 component (dihydrolipoyllysine-residue acetyltransferase): SB49_09030.
4) Enzyme N6-(dihydrolipoyl)lysine <=> Enzyme N6-(lipoyl)lysine. Enzyme N6-(dihydrolipoyl)lysine + NAD+ <=> Enzyme N6-(lipoyl)lysine + NADH + H+ (R07618, EC 1.8.1.4). Catalysed by dihydrolipoyl dehydrogenase: SB49_01850, SB49_03345.

Further reactions:
- alpha-D-Glucose <=> beta-D-Glucose (R01602, EC 5.1.3.3). Catalysed by aldose 1-epimerase: SB49_06930.
- beta-D-Glucose => beta-D-Glucose 6-phosphate. ATP + beta-D-Glucose <=> ADP + beta-D-Glucose 6-phosphate (R01600, EC 2.7.1.2). Catalysed by glucokinase: SB49_03100.
- beta-D-Glucose => beta-D-Glucose 6-phosphate. Polyphosphate + beta-D-Glucose <=> Polyphosphate + beta-D-Glucose 6-phosphate (R02187, EC 2.7.1.63). Catalysed by polyphosphate glucokinase: SB49_07915.
- alpha-D-Glucose 6-phosphate <=> beta-D-Glucose 6-phosphate (R02739, EC 5.3.1.9). Catalysed by glucose-6-phosphate isomerase: pgi.
- alpha-D-Glucose 6-phosphate <=> beta-D-Fructose 6-phosphate (R02740, EC 5.3.1.9). Catalysed by glucose-6-phosphate isomerase: pgi.
- D-Glyceraldehyde 3-phosphate => 3-Phospho-D-glycerate. D-Glyceraldehyde 3-phosphate + NADP+ + H2O <=> 3-Phospho-D-glycerate + NADPH + H+ (R01058, EC 1.2.1.9). Catalysed by glyceraldehyde-3-phosphate dehydrogenase (NADP+): SB49_03470.
- Pyruvate <=> Phosphoenolpyruvate. ATP + Pyruvate + H2O <=> AMP + Phosphoenolpyruvate + Orthophosphate (R00199, EC 2.7.9.2). Catalysed by pyruvate, water dikinase: SB49_08060.
- Acetate => Acetyl-CoA. ATP + Acetate + CoA <=> AMP + Diphosphate + Acetyl-CoA (R00235, EC 6.2.1.1). Catalysed by acetyl-CoA synthetase: SB49_09485.
- Acetaldehyde <=> Acetate. Acetaldehyde + NAD+ + H2O <=> Acetate + NADH + H+ (R00710, EC 1.2.1.3). Catalysed by aldehyde dehydrogenase (NAD+): SB49_03440.
- Acetaldehyde <=> Acetate. Acetaldehyde + NADP+ + H2O <=> Acetate + NADPH + H+ (R00711, EC 1.2.1.-). Catalysed by aldehyde dehydrogenase: SB49_10635.
- Ethanol <=> Acetaldehyde. Ethanol + NADP+ <=> Acetaldehyde + NADPH + H+ (R00746, EC 1.1.1.2). Catalysed by alcohol dehydrogenase (NADP+): SB49_06165.
- Ethanol <=> Acetaldehyde. Ethanol + NAD+ <=> Acetaldehyde + NADH + H+ (R00754, EC 1.1.1.1). Catalysed by alcohol dehydrogenase, propanol-preferring: SB49_09405.
- D-Glucose 1-phosphate => alpha-D-Glucose. D-Glucose 1-phosphate + H2O <=> alpha-D-Glucose + Orthophosphate (R00947, EC 3.1.3.10). Catalysed by glucose-1-phosphatase: SB49_05430.
- D-Glucose 1-phosphate <=> alpha-D-Glucose 6-phosphate (R00959, EC 5.4.2.2). Catalysed by phosphoglucomutase: SB49_05880.

Modules complete in this genome:
- Glycolysis, core module involving three-carbon compounds (M00002)
- Gluconeogenesis, oxaloacetate => fructose-6P (M00003)
- Glycolysis (Embden-Meyerhof pathway), glucose => pyruvate (M00001)
- Pyruvate oxidation, pyruvate => acetyl-CoA (M00307)
